# Cytoskeleton organisation > microfilament network > actin polymerisation > actin-depolymerizing factor (ADF)

Organism: Hordeum vulgare
Source: MapMan bin assignment (PLAZA 5.0)

Genes assigned to this bin (10):
Horvu_MOREX_1H01G041000, Horvu_MOREX_1H01G304900, Horvu_MOREX_2H01G338000, Horvu_MOREX_2H01G593000, Horvu_MOREX_4H01G357300, Horvu_MOREX_5H01G595600, Horvu_MOREX_5H01G673400, Horvu_MOREX_5H01G673700, Horvu_MOREX_5H01G673800, Horvu_MOREX_6H01G378200

Identifier: 20.2.2.8
Parent bin: Cytoskeleton organisation > microfilament network > actin polymerisation
